Organism: Dichanthelium oligosanthes
Source: PlantRegMap
Method: promoter motif matches that lie in conserved elements or pass the FunTFBS conservation filter

Targets with a functional binding site (FunTFBS) (4):
Do027341.1, Do025093.1, Do014198.1, Do015209.1

Targets with a motif in a conserved element (33):
Do016807.1, Do004986.1, Do024175.1, Do002024.1, Do002366.1, Do001664.1, Do018323.1, Do010245.1, Do009928.1, Do012551.1, Do011992.1, Do027579.1, Do015802.1, Do008026.1, Do011837.1, Do013004.1, Do029084.1, Do019510.1, Do018395.1, Do025203.1, Do015850.1, Do017999.1, Do017872.1, Do020336.1, Do017483.1,
Do004288.1, Do002154.1, Do000536.1, Do026917.1, Do028930.1, Do013854.1, Do005751.1, Do004040.1

Regulon: Do018122.1 targets
